# Purine metabolism - Actinomyces graevenitzii
KEGG pathway agh00230
Organism: Actinomyces graevenitzii (Prokaryotes > Bacteria > Actinomycetota > Actinomyces)
Derived from the reference map by orthology, which does not show that the pathway is active here.
Class: Metabolism > Nucleotide metabolism

Guanine ribonucleotide biosynthesis, IMP => GDP,GTP (module M00050, complete in this genome):
1) IMP => Xanthosine 5'-phosphate. IMP + NAD+ + H2O <=> Xanthosine 5'-phosphate + NADH + H+ (R01130, EC 1.1.1.205). Catalysed by IMP dehydrogenase: guaB (M3I41_07385).
2) Xanthosine 5'-phosphate => GMP. ATP + Xanthosine 5'-phosphate + Ammonia <=> AMP + Diphosphate + GMP (R01230, EC 6.3.5.2). Catalysed by GMP synthase (glutamine-hydrolysing): guaA (M3I41_07245). Alternatively: ATP + Xanthosine 5'-phosphate + L-Glutamine + H2O <=> AMP + Diphosphate + GMP + L-Glutamate (R01231, EC 6.3.5.2). Catalysed by GMP synthase (glutamine-hydrolysing): guaA.
3) GMP <=> GDP. ATP + GMP <=> ADP + GDP (R00332, EC 2.7.4.8). Catalysed by guanylate kinase: gmk (M3I41_04380).
4) GDP <=> GTP. ATP + GDP <=> ADP + GTP (R00330, EC 2.7.4.6). Catalysed by nucleoside-diphosphate kinase: ndk (M3I41_03545).

Adenine ribonucleotide biosynthesis, IMP => ADP,ATP (module M00049, complete in this genome):
1) IMP => N6-(1,2-Dicarboxyethyl)-AMP. GTP + IMP + L-Aspartate <=> GDP + Orthophosphate + N6-(1,2-Dicarboxyethyl)-AMP (R01135, EC 6.3.4.4). Catalysed by adenylosuccinate synthase: M3I41_01045.
2) N6-(1,2-Dicarboxyethyl)-AMP => AMP. N6-(1,2-Dicarboxyethyl)-AMP <=> Fumarate + AMP (R01083, EC 4.3.2.2). Catalysed by adenylosuccinate lyase: purB (M3I41_00465).
3) AMP <=> ADP. ATP + AMP <=> 2 ADP (R00127, EC 2.7.4.3). Catalysed by adenylate kinase: M3I41_07570.
4) ADP <=> ATP. ATP + NDP <=> ADP + Nucleoside triphosphate (R00331, EC 2.7.4.6). Catalysed by nucleoside-diphosphate kinase: ndk.

De novo purine biosynthesis, PRPP + glutamine => IMP (module M00048, partly present):
1) 5-Phospho-alpha-D-ribose 1-diphosphate + L-Glutamine => 5-Phosphoribosylamine. 5-Phosphoribosylamine + Diphosphate + L-Glutamate <=> L-Glutamine + 5-Phospho-alpha-D-ribose 1-diphosphate + H2O (R01072, EC 2.4.2.14). Catalysed by amidophosphoribosyltransferase: purF (M3I41_01240).
2) 5-Phosphoribosylamine => 5'-Phosphoribosylglycinamide. ATP + 5-Phosphoribosylamine + Glycine <=> ADP + Orthophosphate + 5'-Phosphoribosylglycinamide (R04144, EC 6.3.4.13). Catalysed by phosphoribosylamine---glycine ligase: purD (M3I41_01180).
3) 5'-Phosphoribosylglycinamide => 5'-Phosphoribosyl-N-formylglycinamide. Reaction R04325 or R06974. No gene is listed for this step.
4) 5'-Phosphoribosyl-N-formylglycinamide => 2-(Formamido)-N1-(5'-phosphoribosyl)acetamidine. ATP + 5'-Phosphoribosyl-N-formylglycinamide + L-Glutamine + H2O <=> ADP + Orthophosphate + 2-(Formamido)-N1-(5'-phosphoribosyl)acetamidine + L-Glutamate (R04463, EC 6.3.5.3). Catalysed by phosphoribosylformylglycinamidine synthase subunit PurS: purS (M3I41_01195); phosphoribosylformylglycinamidine synthase subunit PurQ / glutaminase: purQ (M3I41_01200); phosphoribosylformylglycinamidine synthase subunit PurL: purL (M3I41_01210).
5) 2-(Formamido)-N1-(5'-phosphoribosyl)acetamidine => Aminoimidazole ribotide. ATP + 2-(Formamido)-N1-(5'-phosphoribosyl)acetamidine <=> ADP + Orthophosphate + Aminoimidazole ribotide (R04208, EC 6.3.3.1). Catalysed by phosphoribosylformylglycinamidine cyclo-ligase: purM (M3I41_01245).
6) Aminoimidazole ribotide => 5-Carboxyamino-1-(5-phospho-D-ribosyl)imidazole. ATP + Aminoimidazole ribotide + HCO3- <=> ADP + Orthophosphate + 5-Carboxyamino-1-(5-phospho-D-ribosyl)imidazole (R07404, EC 6.3.4.18). Catalysed by 5-(carboxyamino)imidazole ribonucleotide synthase: M3I41_02430.
7) 5-Carboxyamino-1-(5-phospho-D-ribosyl)imidazole <=> 1-(5-Phospho-D-ribosyl)-5-amino-4-imidazolecarboxylate (R07405, EC 5.4.99.18). Catalysed by 5-(carboxyamino)imidazole ribonucleotide mutase: purE (M3I41_02435).
8) 1-(5-Phospho-D-ribosyl)-5-amino-4-imidazolecarboxylate <=> 1-(5'-Phosphoribosyl)-5-amino-4-(N-succinocarboxamide)-imidazole. ATP + 1-(5-Phospho-D-ribosyl)-5-amino-4-imidazolecarboxylate + L-Aspartate <=> ADP + Orthophosphate + 1-(5'-Phosphoribosyl)-5-amino-4-(N-succinocarboxamide)-imidazole (R04591, EC 6.3.2.6). Catalysed by phosphoribosylaminoimidazole-succinocarboxamide synthase: M3I41_01185.
9) 1-(5'-Phosphoribosyl)-5-amino-4-(N-succinocarboxamide)-imidazole <=> 1-(5'-Phosphoribosyl)-5-amino-4-imidazolecarboxamide. 1-(5'-Phosphoribosyl)-5-amino-4-(N-succinocarboxamide)-imidazole <=> Fumarate + 1-(5'-Phosphoribosyl)-5-amino-4-imidazolecarboxamide (R04559, EC 4.3.2.2). Catalysed by adenylosuccinate lyase: purB.
10) 1-(5'-Phosphoribosyl)-5-amino-4-imidazolecarboxamide => 1-(5'-Phosphoribosyl)-5-formamido-4-imidazolecarboxamide. 10-Formyltetrahydrofolate + 1-(5'-Phosphoribosyl)-5-amino-4-imidazolecarboxamide <=> Tetrahydrofolate + 1-(5'-Phosphoribosyl)-5-formamido-4-imidazolecarboxamide (R04560, EC 2.1.2.3). Catalysed by phosphoribosylaminoimidazolecarboxamide formyltransferase / IMP cyclohydrolase: purH (M3I41_03035).
11) 1-(5'-Phosphoribosyl)-5-formamido-4-imidazolecarboxamide <=> IMP. IMP + H2O <=> 1-(5'-Phosphoribosyl)-5-formamido-4-imidazolecarboxamide (R01127, EC 3.5.4.10). Catalysed by phosphoribosylaminoimidazolecarboxamide formyltransferase / IMP cyclohydrolase: purH.

Deoxyribonucleotide biosynthesis, ADP/GDP/CDP/UDP => dATP/dGTP/dCTP/dUTP (module M00053, partly present):
1) ADP => dADP. dADP + Thioredoxin disulfide + H2O <=> Thioredoxin + ADP (R02017, EC 1.17.4.1). Catalysed by ribonucleoside-diphosphate reductase beta chain: nrdF (M3I41_08915).
2) dADP <=> dATP. ATP + dADP <=> ADP + dATP (R01137, EC 2.7.4.6). Catalysed by nucleoside-diphosphate kinase: ndk.
3) New starting compound: GDP => dGDP. dGDP + Thioredoxin disulfide + H2O <=> GDP + Thioredoxin (R02019, EC 1.17.4.1). Catalysed by ribonucleoside-diphosphate reductase beta chain: nrdF.
4) dGDP <=> dGTP. ATP + dGDP <=> ADP + dGTP (R01857, EC 2.7.4.6). Catalysed by nucleoside-diphosphate kinase: ndk.
5) New starting compound: CDP => dCDP. dCDP + Thioredoxin disulfide + H2O <=> Thioredoxin + CDP (R02024, EC 1.17.4.1). Catalysed by ribonucleoside-diphosphate reductase beta chain: nrdF.
6) dCDP => dCTP. ATP + dCDP <=> ADP + dCTP (R02326, EC 2.7.4.6). Catalysed by nucleoside-diphosphate kinase: ndk.
7) New starting compound: UDP => dUDP. dUDP + Thioredoxin disulfide + H2O <=> Thioredoxin + UDP (R02018, EC 1.17.4.1). Catalysed by ribonucleoside-diphosphate reductase beta chain: nrdF.
8) dUDP => dUTP. ATP + dUDP <=> ADP + dUTP (R02331, EC 2.7.4.6). Catalysed by nucleoside-diphosphate kinase: ndk.

Further reactions:
* Adenosine => Inosine. Adenosine + H2O <=> Inosine + Ammonia (R01560, EC 3.5.4.4). Catalysed by purine-nucleoside/S-methyl-5'-thioadenosine phosphorylase / adenosine deaminase: pgeF (M3I41_05390).
* Inosine <=> Hypoxanthine. Inosine + Orthophosphate <=> Hypoxanthine + alpha-D-Ribose 1-phosphate (R01863, EC 2.4.2.1). Catalysed by purine-nucleoside/S-methyl-5'-thioadenosine phosphorylase / adenosine deaminase: pgeF.
* Guanosine <=> Guanine. Guanosine + Orthophosphate <=> Guanine + alpha-D-Ribose 1-phosphate (R02147, EC 2.4.2.1). Catalysed by purine-nucleoside/S-methyl-5'-thioadenosine phosphorylase / adenosine deaminase: pgeF.
* D-Ribose 5-phosphate => 5-Phospho-alpha-D-ribose 1-diphosphate. ATP + D-Ribose 5-phosphate <=> AMP + 5-Phospho-alpha-D-ribose 1-diphosphate (R01049, EC 2.7.6.1). Catalysed by ribose-phosphate pyrophosphokinase: M3I41_08215.
* 1-(5'-Phosphoribosyl)-5-amino-4-imidazolecarboxamide <=> 5-Amino-4-imidazolecarboxyamide. 1-(5'-Phosphoribosyl)-5-amino-4-imidazolecarboxamide + Diphosphate <=> 5-Amino-4-imidazolecarboxyamide + 5-Phospho-alpha-D-ribose 1-diphosphate (R04378, EC 2.4.2.7). Catalysed by adenine phosphoribosyltransferase: M3I41_04225.
* Adenine => Hypoxanthine. Adenine + H2O <=> Hypoxanthine + Ammonia (R01244, EC 3.5.4.2). Catalysed by adenine deaminase: add (M3I41_00700).
* Hypoxanthine => IMP. IMP + Diphosphate <=> Hypoxanthine + 5-Phospho-alpha-D-ribose 1-diphosphate (R01132, EC 2.4.2.8). Catalysed by hypoxanthine phosphoribosyltransferase: hpt (M3I41_07805).
* dAMP <=> dADP. ATP + dAMP <=> ADP + dADP (R01547, EC 2.7.4.3). Catalysed by adenylate kinase: M3I41_07570.
* AMP <=> Adenine. AMP + Diphosphate <=> Adenine + 5-Phospho-alpha-D-ribose 1-diphosphate (R00190, EC 2.4.2.7). Catalysed by adenine phosphoribosyltransferase: M3I41_04225.
* Inosine => Hypoxanthine. Inosine + H2O <=> Hypoxanthine + D-Ribose (R01770, EC 3.2.2.2). Catalysed by inosine/uridine nucleosidase: M3I41_01030.
* Adenosine <=> Adenine. Adenosine + Orthophosphate <=> Adenine + alpha-D-Ribose 1-phosphate (R01561, EC 2.4.2.1). Catalysed by purine-nucleoside/S-methyl-5'-thioadenosine phosphorylase / adenosine deaminase: pgeF.
* Xanthine => Xanthosine 5'-phosphate. Xanthosine 5'-phosphate + Diphosphate <=> Xanthine + 5-Phospho-alpha-D-ribose 1-diphosphate (R02142, EC 2.4.2.8). Catalysed by hypoxanthine phosphoribosyltransferase: hpt.
* Carbamoyl phosphate => HCO3- + Ammonia. ATP + Ammonia + HCO3- <=> ADP + Carbamoyl phosphate + H2O (R00150, EC 2.7.2.2). Catalysed by carbamate kinase: arcC (M3I41_06895).
* ADP => P1,P4-Bis(5'-adenosyl)tetraphosphate. ADP + ATP <=> Orthophosphate + P1,P4-Bis(5'-adenosyl)tetraphosphate (R00126, EC 2.7.7.53). Catalysed by ATP adenylyltransferase: M3I41_04155.
* ATP => dATP. ATP + Formate <=> dATP + CO2 + H2O (R11634, EC 1.1.98.6). Catalysed by ribonucleoside-triphosphate reductase (formate): M3I41_07925.
* Guanine => GMP. GMP + Diphosphate <=> Guanine + 5-Phospho-alpha-D-ribose 1-diphosphate (R01229, EC 2.4.2.8). Catalysed by hypoxanthine phosphoribosyltransferase: hpt.
* dGTP => dGMP. dGTP + H2O <=> dGMP + Diphosphate (R01855, EC 3.6.1.-). Catalysed by XTP/dITP diphosphohydrolase: rdgB (M3I41_06100).
* dGMP <=> dGDP. ATP + dGMP <=> ADP + dGDP (R02090, EC 2.7.4.8). Catalysed by guanylate kinase: gmk.
* N6-Succino-2-amino-2'-deoxyadenylate => dZMP. N6-Succino-2-amino-2'-deoxyadenylate <=> dZMP + Fumarate (R12851, EC 4.3.2.2). Catalysed by adenylosuccinate lyase: purB.
* dZMP => dZDP. dZMP + ATP <=> dZDP + ADP (R12852, EC 2.7.4.8). Catalysed by guanylate kinase: gmk.
* dZDP => dZTP. dZDP + ATP <=> dZTP + ADP (R12853, EC 2.7.4.6). Catalysed by nucleoside-diphosphate kinase: ndk.
* dGTP => Deoxyguanosine. dGTP + H2O <=> Deoxyguanosine + Triphosphate (R01856, EC 3.1.5.1). Catalysed by dGTPase: M3I41_06455.
* GTP => Guanosine 3'-diphosphate 5'-triphosphate. ATP + GTP <=> AMP + Guanosine 3'-diphosphate 5'-triphosphate (R00429, EC 2.7.6.5). Catalysed by GTP diphosphokinase / guanosine-3',5'-bis(diphosphate) 3'-diphosphatase: M3I41_04235.
* Guanosine 3'-diphosphate 5'-triphosphate <=> Guanosine 3',5'-bis(diphosphate). Guanosine 3'-diphosphate 5'-triphosphate + H2O <=> Guanosine 3',5'-bis(diphosphate) + Orthophosphate (R03409, EC 3.6.1.11, 3.6.1.40). Catalysed by exopolyphosphatase / guanosine-5'-triphosphate,3'-diphosphate pyrophosphatase: M3I41_08105.
* Guanosine 3',5'-bis(diphosphate) <=> GDP. Guanosine 3',5'-bis(diphosphate) + H2O <=> GDP + Diphosphate (R00336, EC 3.1.7.2). Catalysed by GTP diphosphokinase / guanosine-3',5'-bis(diphosphate) 3'-diphosphatase: M3I41_04235.
* GTP => dGTP. GTP + Formate <=> dGTP + CO2 + H2O (R11633, EC 1.1.98.6). Catalysed by ribonucleoside-triphosphate reductase (formate): M3I41_07925.
* IDP <=> ITP. ATP + IDP <=> ADP + ITP (R00722, EC 2.7.4.6). Catalysed by nucleoside-diphosphate kinase: ndk.
* ITP => IMP. ITP + H2O <=> IMP + Diphosphate (R00720, EC 3.6.1.66). Catalysed by XTP/dITP diphosphohydrolase: rdgB.
* alpha-D-Ribose 1-phosphate <=> D-Ribose 5-phosphate (R01057, EC 5.4.2.2). Catalysed by phosphoglucomutase: pgm (M3I41_00435).
* XTP => Xanthosine 5'-phosphate. XTP + H2O <=> Xanthosine 5'-phosphate + Diphosphate (R02720, EC 3.6.1.66). Catalysed by XTP/dITP diphosphohydrolase: rdgB.
* dIDP <=> dITP. ATP + dIDP <=> ADP + dITP (R03530, EC 2.7.4.6). Catalysed by nucleoside-diphosphate kinase: ndk.
* dITP => 2'-Deoxyinosine 5'-phosphate. dITP + H2O <=> 2'-Deoxyinosine 5'-phosphate + Diphosphate (R03531, EC 3.6.1.66). Catalysed by XTP/dITP diphosphohydrolase: rdgB.
* Adenylyl sulfate => P1,P4-Bis(5'-adenosyl)tetraphosphate. Adenylyl sulfate + ATP <=> Sulfate + P1,P4-Bis(5'-adenosyl)tetraphosphate (R01618, EC 2.7.7.53). Catalysed by ATP adenylyltransferase: M3I41_04155.

Modules complete in this genome:
* Adenine ribonucleotide biosynthesis, IMP => ADP,ATP (M00049)
* Guanine ribonucleotide biosynthesis, IMP => GDP,GTP (M00050)
* PRPP biosynthesis, ribose-5P => PRPP (M00005)
